D-alanine biosynthesis in Acinetobacter baumannii

Class: Amino-acid biosynthesis. Proteins placed by automatic annotation (unreviewed entries).

Sub-pathway: D-alanine from L-alanine
Step 1 of 1: alanine racemase (EC 5.1.1.1). Genes: alr (ABUW_1544, A0A0D5YG65), dadX (ABUW_3788, A0A0D5YNQ2)
  L-alanine = D-alanine [RHEA:20249]
